Acetyl-CoA biosynthesis in Candidatus Annandia adelgestsuga

Class: Metabolic intermediate biosynthesis. Proteins placed by automatic annotation (unreviewed entries).

Sub-pathway: acetyl-CoA from acetate
Step 1 of 2: acetate kinase (EC 2.7.2.1). Genes: ackA (C3B56_00220, A0A3Q9CLY9)
  acetate + ATP = acetyl phosphate + ADP [RHEA:11352]
